Pathway: RNA polymerase - Osmerus eperlanus (European smelt)
KEGG pathway oep03020
Organism: Osmerus eperlanus (European smelt) (Eukaryotes > Animals > Fishes > other Teleostei)
Derived from the reference map by orthology, which does not show that the pathway is active here.
Class: Genetic Information Processing > Transcription

Genes:
  polr1a (134032244): DNA-directed RNA polymerase I subunit RPA1 [K02999; EC 2.7.7.6]
  polr1h (134040824): DNA-directed RNA polymerase I subunit RPA12 [K03000]
  polr1b (134022418): DNA-directed RNA polymerase I subunit RPA2 [K03002; EC 2.7.7.6]
  polr1f (134006792): DNA-directed RNA polymerase I subunit RPA43 [K03004]
  polr1e (134033734): DNA-directed RNA polymerase I subunit RPA49 [K03005]
  polr2a (134010053): DNA-directed RNA polymerase II subunit RPB1 [K03006; EC 2.7.7.6]
  polr2l (134028400): DNA-directed RNA polymerases I, II, and III subunit RPABC5 [K03007]
  134021308: DNA-directed RNA polymerase II subunit RPB11 [K03008]
  polr2j (134039478): DNA-directed RNA polymerase II subunit RPB11 [K03008]
  polr2k (134040566): DNA-directed RNA polymerases I, II, and III subunit RPABC4 [K03009]
  polr2b (134033033): DNA-directed RNA polymerase II subunit RPB2 [K03010; EC 2.7.7.6]
  polr2c (134020906): DNA-directed RNA polymerase II subunit RPB3 [K03011]
  polr2d (134029284): DNA-directed RNA polymerase II subunit RPB4 [K03012]
  polr2eb (134010938): DNA-directed RNA polymerases I, II, and III subunit RPABC1 [K03013]
  134036239: DNA-directed RNA polymerases I, II, and III subunit RPABC1 [K03013]
  polr2f (134039864): DNA-directed RNA polymerases I, II, and III subunit RPABC2 [K03014]
  polr2g (134032571): DNA-directed RNA polymerase II subunit RPB7 [K03015]
  polr2h (134011048): DNA-directed RNA polymerases I, II, and III subunit RPABC3 [K03016]
  polr2i (134028876): DNA-directed RNA polymerase II subunit RPB9 [K03017]
  polr3a (134030991): DNA-directed RNA polymerase III subunit RPC1 [K03018; EC 2.7.7.6]
  polr3k (134011088): DNA-directed RNA polymerase III subunit RPC11 [K03019]
  polr1d (134032985): DNA-directed RNA polymerases I and III subunit RPAC2 [K03020]
  polr3b (134020839): DNA-directed RNA polymerase III subunit RPC2 [K03021; EC 2.7.7.6]
  polr3h (134035169): DNA-directed RNA polymerase III subunit RPC8 [K03022]
  polr3c (134023678): DNA-directed RNA polymerase III subunit RPC3 [K03023]
  polr3gla (134006824): DNA-directed RNA polymerase III subunit RPC7 [K03024]
  polr3g (134015222): DNA-directed RNA polymerase III subunit RPC7 [K03024]
  polr3glb (134023081): DNA-directed RNA polymerase III subunit RPC7 [K03024]
  polr3f (134008512): DNA-directed RNA polymerase III subunit RPC6 [K03025]
  polr3d (134012240): DNA-directed RNA polymerase III subunit RPC4 [K03026]
  zgc:171971 (134031104): DNA-directed RNA polymerase III subunit RPC4 [K03026]
  polr1c (134022208): DNA-directed RNA polymerases I and III subunit RPAC1 [K03027]
  polr3e (134030838): DNA-directed RNA polymerase III subunit RPC5 [K14721]
  polr2m (134027983): DNA-directed RNA polymerase II subunit GRINL1A [K21987]
  crcp (134039663): DNA-directed RNA polymerase III subunit RPC9 [K25304]
  polr1g (134029554): DNA-directed RNA polymerase I subunit RPA34 [K25436]
